Organism: Rattus norvegicus (translated from human by orthology)
Evidence: text mining, prediction, high-throughput screens or automatic expansion of pathway diagrams; not curated as such by hand

Text-mined or predicted regulation:
1. Transcription factors without a cited paper, each regulates transcription of [this gene product]: Egr1, Hnf4a, Tfap2c [PAZAR, DoRothEA confidence D]

Target: Tppp2
Identifier: D3ZCE7